Chorismate biosynthesis in Saitozyma podzolica

Class: Metabolic intermediate biosynthesis. Proteins placed by automatic annotation (unreviewed entries).

Sub-pathway: chorismate from D-erythrose 4-phosphate and phosphoenolpyruvate
Step 1 of 7: 3-deoxy-7-phosphoheptulonate synthase (EC 2.5.1.54). Genes: EHS25_003439 (A0A427Y7A4)
  D-erythrose 4-phosphate + phosphoenolpyruvate + H2O = 7-phospho-2-dehydro-3-deoxy-D-arabino-heptonate + phosphate [RHEA:14717]
Step 6 of 7: 3-phosphoshikimate 1-carboxyvinyltransferase (EC 2.5.1.19); 3-dehydroquinate synthase (EC 4.2.3.4); 3-dehydroquinate dehydratase (EC 4.2.1.10); shikimate dehydrogenase (NADP(+)) (EC 1.1.1.25); shikimate kinase (EC 2.7.1.71). Genes: ARO1 (EHS25_009565, A0A427YJM6)
  3-phosphoshikimate + phosphoenolpyruvate = 5-O-(1-carboxyvinyl)-3-phosphoshikimate + phosphate [RHEA:21256]
  7-phospho-2-dehydro-3-deoxy-D-arabino-heptonate = 3-dehydroquinate + phosphate [RHEA:21968]
  3-dehydroquinate = 3-dehydroshikimate + H2O [RHEA:21096]
  shikimate + NADP(+) = 3-dehydroshikimate + NADPH + H(+) [RHEA:17737]
  shikimate + ATP = 3-phosphoshikimate + ADP + H(+) [RHEA:13121]
Step 7 of 7: chorismate synthase (EC 4.2.3.5). Genes: EHS25_004225 (A0A427YTL5)
  5-O-(1-carboxyvinyl)-3-phosphoshikimate = chorismate + phosphate [RHEA:21020]
